Glycogen biosynthesis in Micromonospora craniellae

Class: Glycan biosynthesis. Proteins placed by automatic annotation (unreviewed entries).

Member: glucose-1-phosphate adenylyltransferase (EC 2.7.7.27). Genes: glgC (D0Q02_09015, A0A372G2D7)
  alpha-D-glucose 1-phosphate + ATP + H(+) = ADP-alpha-D-glucose + diphosphate [RHEA:12120]
Other members. Genes: glgB (D0Q02_09040, A0A372G200)
